L-tryptophan degradation via kynurenine pathway in Nocardioides antri

Class: Amino-acid degradation. Proteins placed by automatic annotation (unreviewed entries).

Sub-pathway: L-kynurenine from L-tryptophan
Step 1 of 2: tryptophan 2,3-dioxygenase (EC 1.13.11.11). Genes: kynA (F0U47_08830, A0A5B1M3R9)
  L-tryptophan + O2 = N-formyl-L-kynurenine [RHEA:24536]
